Lipid metabolism > lipid degradation > phospholipase activities > phospholipase A1 activities > phosphatidylglycerol lipase (PLIP1)
Oryza sativa ssp. indica, MapMan bin assignment (PLAZA 5.0)

Identifier: 5.7.2.1.3
Parent bin: Lipid metabolism > lipid degradation > phospholipase activities > phospholipase A1 activities

Genes assigned to this bin (2):
- OsR498G0100564900.01
- OsR498G0101553700.01
